Ctr9
Organism: Mus musculus (translated from human by orthology)
Identifier: Q62018
Protein name: RNA polymerase-associated protein CTR9 homolog

Regulation collected from pathway and interaction resources:
Blk (Tyrosine-protein kinase Blk) acts on Ctr9 [HPRD, PhosphoPoint; PMID 8636124]
Signalling regulators without a cited paper, each acts on Ctr9: Atm [SPIKE]; Chek1 [HPRD, PhosphoSite, iPTMnet]
Foxp3 (Forkhead box protein P3) regulates transcription of Ctr9 [HTRIdb; PMID 20554955]
Phosphorylation at Ser1079 by Chek1 [HPRD, PhosphoSite]
Binding partners, no direction known: Cdc73 [HINT, IntAct; PMID 15923622, 16024656, 19136632, 20178742, 26496610, 29774127, 32541898, 33961781, 34526721, 35709268]; Cntnap2 [HPRD, SPIKE; PMID 12421765]; Paf1 [HINT, IntAct; PMID 16024656, 19410543, 20178742, 26496610, 30228257, 32541898, 33961781, 34526721, 35709268, 34819669]; Skic8 [HINT, IntAct; PMID 16024656, 20178742, 26496610, 30135578, 32541898, 33961781, 34526721, 35709268]; Smad9 [HPRD, SPIKE; PMID 15231748]